Pathway: Phagosome - Bipolaris zeicola
KEGG pathway bze04145
Organism: Bipolaris zeicola (Eukaryotes > Fungi > Ascomycetes > Dothideomycetes)
The steps and any description are KEGG's general ones. This genome's genes are matched to them by orthology.
Class: Cellular Processes > Transport and catabolism

Phagocytosis is the process of taking in relatively large particles by a cell, and is a central mechanism in the tissue remodeling, inflammation, and defense against infectious agents. A phagosome is formed when the specific receptors on the phagocyte surface recognize ligands on the particle surface. After formation, nascent phagosomes progressively acquire digestive characteristics. This maturation of phagosomes involves regulated interaction with the other membrane organelles, including recycling endosomes, late endosomes and lysosomes. The fusion of phagosomes and lysosomes releases toxic products that kill most bacteria and degrade them into fragments. However, some bacteria have strategies to escape the bactericidal mechanisms associated with phagocytosis and survive within host phagocytes.

## Interactions and regulation (reference wiring, genes placed by orthology)
* Key: -> activation, -| inhibition, => induced expression, =| repressed expression, --- binding, -+- dissociation, ..> indirect effect, -/- lost interaction, ... state change.
* COCCADRAFT_9216 [RAB5B] --- COCCADRAFT_7314 [PIK3C3]
* the complex of COCCADRAFT_28895 [DYNC1H]/COCCADRAFT_97154 [DYNC1I]/COCCADRAFT_38152 [DYNC1LI] + COCCADRAFT_109265 [RAB7A] --- the complex of COCCADRAFT_26058 [TUBA]/COCCADRAFT_36057 [TUBA] + COCCADRAFT_33166 [TUBB]
* COCCADRAFT_26058 [TUBA]/COCCADRAFT_36057 [TUBA] --- COCCADRAFT_33166 [TUBB]

## Genes
* COCCADRAFT_2747: hypothetical protein [K08492]
* COCCADRAFT_88603: hypothetical protein [K08517]
* COCCADRAFT_39661: hypothetical protein [K20131]
* COCCADRAFT_9216: hypothetical protein [K07888]
* COCCADRAFT_7314: hypothetical protein [K00914; EC 2.7.1.137]
* COCCADRAFT_105451: hypothetical protein [K12182]
* COCCADRAFT_8262: hypothetical protein [K02145; EC 7.1.2.2]
* COCCADRAFT_34633: hypothetical protein [K02147]
* COCCADRAFT_39156: hypothetical protein [K02148]
* COCCADRAFT_31037: hypothetical protein [K02149]
* COCCADRAFT_92455: hypothetical protein [K02150]
* COCCADRAFT_29514: hypothetical protein [K02151]
* COCCADRAFT_39642: hypothetical protein [K02152]
* COCCADRAFT_2370: hypothetical protein [K02153]
* COCCADRAFT_7004: hypothetical protein [K02154]
* COCCADRAFT_25902: hypothetical protein [K02146]
* COCCADRAFT_97598: hypothetical protein [K02144]
* COCCADRAFT_2529: hypothetical protein [K02155]
* COCCADRAFT_27319: hypothetical protein [K02155]
* COCCADRAFT_31635: hypothetical protein [K20195]
* COCCADRAFT_109265: hypothetical protein [K07897; EC 3.6.5.2]
* COCCADRAFT_28895: hypothetical protein [K10413]
* COCCADRAFT_97154: hypothetical protein [K10415]
* COCCADRAFT_38152: hypothetical protein [K10416]
* COCCADRAFT_7195: hypothetical protein [K10418]
* COCCADRAFT_32003: hypothetical protein [K10419]
* COCCADRAFT_9185: hypothetical protein [K10426]
* COCCADRAFT_100775: hypothetical protein [K10427]
* COCCADRAFT_87430: hypothetical protein [K10428]
* COCCADRAFT_36409: hypothetical protein [K16575]
* COCCADRAFT_26058: hypothetical protein [K07374]
* COCCADRAFT_36057: hypothetical protein [K07374]
* COCCADRAFT_33166: hypothetical protein [K07375]
* COCCADRAFT_34477: hypothetical protein [K20183]
* COCCADRAFT_7577: hypothetical protein [K20179]
* COCCADRAFT_24715: hypothetical protein [K20184]
* COCCADRAFT_105988: hypothetical protein [K20180]
* COCCADRAFT_4926: hypothetical protein [K20181]
* COCCADRAFT_33982: hypothetical protein [K20182]
* COCCADRAFT_3720: hypothetical protein [K00921; EC 2.7.1.150]
* COCCADRAFT_82934: hypothetical protein [K10089]
* COCCADRAFT_24547: hypothetical protein [K10956]
* COCCADRAFT_4431: hypothetical protein [K07342]
* COCCADRAFT_24118: hypothetical protein [K08054]
* COCCADRAFT_35195: hypothetical protein [K21421; EC 1.-.-.-]
* COCCADRAFT_28424: hypothetical protein [K04392]
* COCCADRAFT_8691: hypothetical protein [K08334]
* COCCADRAFT_26560: hypothetical protein [K21249]
* COCCADRAFT_109921: hypothetical protein [K08333; EC 2.7.11.1]
* COCCADRAFT_32428: hypothetical protein [K08341]
* COCCADRAFT_37: hypothetical protein [K08342; EC 3.4.22.-]
* COCCADRAFT_87186: hypothetical protein [K08339]
* COCCADRAFT_87478: hypothetical protein [K08336]
* COCCADRAFT_10325: hypothetical protein [K08337]
* COCCADRAFT_83419: hypothetical protein [K08343]
* COCCADRAFT_29215: hypothetical protein [K08515]
* COCCADRAFT_3820: hypothetical protein [K01077; EC 3.1.3.1]
* COCCADRAFT_98739: hypothetical protein [K01077; EC 3.1.3.1]
